# Protein homeostasis > ubiquitin-proteasome system > ubiquitin-fold protein deconjugation > ubiquitin deconjugation > UBP deubiquitinase activities > deubiquitinase (UBP15-21)

Organism: Setaria italica
Source: MapMan bin assignment (PLAZA 5.0)

Genes assigned to this bin (4):
Seita.1G020500 Seita.2G235700 Seita.4G192800 Seita.6G185200

Identifier: 19.2.3.1.1.6
Parent bin: Protein homeostasis > ubiquitin-proteasome system > ubiquitin-fold protein deconjugation > ubiquitin deconjugation > UBP deubiquitinase activities
